# Renin-angiotensin system - Symphalangus syndactylus (siamang)
KEGG pathway ssyn04614
Organism: Symphalangus syndactylus (siamang) (Eukaryotes > Animals > Mammals > Primates)
Derived from the reference map by orthology, which does not show that the pathway is active here.
Class: Organismal Systems > Endocrine system

Interactions and regulation (reference wiring, genes placed by orthology):
* Key: -> activation, -| inhibition, => induced expression, =| repressed expression, --- binding, -+- dissociation, ..> indirect effect, -/- lost interaction, ... state change.
* Angiotensin (1-7) -> MAS1
* Alamandine -> MRGPRD
* REN -> ATP6AP2
* Angiotensin II -> AGTR2; AGTR1
* Angiotensin A -> AGTR2; AGTR1
* Angiotensin IV -> LNPEP
* Angiotensin III -> AGTR2; AGTR1

Genes:
* LNPEP (129457837): cystinyl aminopeptidase [K01257; EC 3.4.11.3]
* 129469664: peptidyl-dipeptidase A [K01283; EC 3.4.15.1]
* ACE (129470104): peptidyl-dipeptidase A [K01283; EC 3.4.15.1]
* PRCP (129484687): lysosomal Pro-X carboxypeptidase [K01285; EC 3.4.16.2]
* CTSG (129489282): cathepsin G [K01319; EC 3.4.21.20]
* PREP (129471478): prolyl oligopeptidase [K01322; EC 3.4.21.26]
* KLK1 (129460308): tissue kallikrein [K01325; EC 3.4.21.35]
* CMA1 (129489284): chymase [K01329; EC 3.4.21.39]
* REN (129458516): renin [K01380; EC 3.4.23.15]
* MME (134732900): neprilysin [K01389; EC 3.4.24.11]
* THOP1 (129465293): thimet oligopeptidase [K01392; EC 3.4.24.15]
* NLN (129467660): neurolysin [K01393; EC 3.4.24.16]
* AGTR1 (129466137): (RefSeq) type-1 angiotensin II receptor isoform X1 [K04166]
* AGTR2 (129476290): angiotensin II receptor type 2 [K04167]
* MAS1 (129476173): proto-oncogene Mas [K04303]
* MRGPRD (129478858): Mas-related G protein-coupled receptor member D [K08392]
* CPA3 (129465898): carboxypeptidase A3 [K08780; EC 3.4.17.1]
* ACE2 (129476374): angiotensin-converting enzyme 2 [K09708; EC 3.4.17.23]
* AGT (129458547): angiotensinogen [K09821]
* ANPEP (129482081): (RefSeq) aminopeptidase N [K11140; EC 3.4.11.2]
* ENPEP (129480243): glutamyl aminopeptidase [K11141; EC 3.4.11.7]
* CTSA (129474220): (RefSeq) lysosomal protective protein isoform X1 [K13289; EC 3.4.16.5]
* ATP6AP2 (129475008): renin receptor [K19514]
